Phosphatidylglycerol biosynthesis in Oryza glaberrima

Organism: Oryza glaberrima. PlantSEED functional roles with their genes and reactions; genes were assigned by protein similarity to curated Arabidopsis enzymes.

Glycerol-3-phosphate dehydrogenase [NAD+] (EC 1.1.1.8)
  genes: LOC127771344 (ORGLA01G0280500), LOC127755053 (ORGLA01G0372300), ORGLA01G0391900, LOC127772575 (ORGLA05G0186500)
  NAD + Glycerol-3-phosphate <=> NADH + H+ + Glycerone-phosphate
Glycerol-3-phosphate acyltransferase (EC 2.3.1.15)
  genes: LOC127779752 (ORGLA07G0238900), LOC127752804 (ORGLA10G0148400)
  Glycerol-3-phosphate + Acyl-[acyl-carrier protein] <=> ACP + ACYL-SN-GLYCEROL-3P
  Glycerol-3-phosphate + Palmitoyl-CoA <=> CoA + 1-Palmitoylglycerol 3-phosphate
  Glycerol-3-phosphate + strcoa <=> CoA + 1-octadecanoyl-sn-glycerol 3-phosphate
1-acyl-sn-glycerol-3-phosphate acyltransferase (EC 2.3.1.51)
  genes: LOC127759915 (ORGLA01G0271600), ORGLA05G0112700, LOC127772907 (ORGLA05G0191200), ORGLA09G0131600, LOC127754941 (ORGLA11G0171100)
  Acyl-[acyl-carrier protein] + ACYL-SN-GLYCEROL-3P <=> ACP + L-PHOSPHATIDATE
  Palmitoyl-CoA + 1-Palmitoylglycerol 3-phosphate <=> CoA + dipalmitoyl phosphatidate
Phosphatidate cytidylyltransferase (EC 2.7.7.41)
  genes: ORGLA01G0256500, ORGLA02G0020300, LOC127753193 (ORGLA10G0048900)
  CTP + H+ + dipalmitoyl phosphatidate <=> PPi + CDP-1,2-dipalmitoylglycerol
  CTP + H+ + 1,2-(9Z-octadecenoyl)-sn-glycero-3-phosphate <=> PPi + CDP-1,2-dioctadecenoylglycerol
CDP-diacylglycerol--glycerol-3-phosphate 3-phosphatidyltransferase (EC 2.7.8.5)
  genes: ORGLA03G0125300
  Glycerol-3-phosphate + CDP-1,2-dipalmitoylglycerol <=> CMP + H+ + 1,2-dipalmitoyl-phosphatidylglycerol-phosphate
  Glycerol-3-phosphate + CDP-1-18:1(9Z)-2-16:0-glycerol <=> CMP + H+ + phosphatidylglycerophosphate (1-18:1(9Z), 2-16:1)

Class: Lipids

MetaCyc pathways covered: CDP-diacylglycerol biosynthesis I; CDP-diacylglycerol biosynthesis II; phosphatidylglycerol biosynthesis I (plastidic); phosphatidylglycerol biosynthesis II (non-plastidic)